# Degradation of flavonoids - Tritonibacter mobilis
KEGG pathway rmb00946
Organism: Tritonibacter mobilis (Prokaryotes > Bacteria > Alphaproteobacteria > Tritonibacter)
Genes are placed on KEGG's reference pathway by orthology. The organism may not use every step.
Class: Metabolism > Biosynthesis of other secondary metabolites

[Reactions]
* Daidzin => Daidzein. Daidzin + H2O <=> Daidzein + beta-D-Glucose (R13051, EC 3.2.1.21). Catalysed by beta-glucosidase: K529_020025.
* Genistin => Genistein. Genistin + H2O <=> Genistein + beta-D-Glucose (R13052, EC 3.2.1.21). Catalysed by beta-glucosidase: K529_020025.
* Isoquercitrin => Quercetin. Isoquercitrin + H2O <=> Quercetin + beta-D-Glucose (R13065, EC 3.2.1.21). Catalysed by beta-glucosidase: K529_020025.
* Naringenin 7-O-beta-D-glucoside => Naringenin. Naringenin 7-O-beta-D-glucoside + H2O <=> Naringenin + beta-D-Glucose (R13081, EC 3.2.1.21). Catalysed by beta-glucosidase: K529_020025.
